# Mitophagy - yeast - Podospora anserina
KEGG pathway pan04139
Organism: Podospora anserina (Eukaryotes > Fungi > Ascomycetes > Sordariomycetes)
Derived from the reference map by orthology, which does not show that the pathway is active here.
Class: Cellular Processes > Transport and catabolism

[Interactions and regulation (reference wiring, genes placed by orthology)]
Sirolimus (JAN/USAN/INN) is linked to PODANSg0985 [MTOR] (relation type not given).
PODANSg0985 [MTOR] activates the complex of PODANSg8749 [SNRPD3] + PODANSg5585 [SIN3A].
PODANSg1472 [WSC]/PODANSg3664 [WSC] indirectly activates PODANS72p033 [PRKCA].
PODANS72p033 [PRKCA] activates PODANSg1778 [BCK1] by phosphorylation.
PODANSg1778 [BCK1] activates PODANSg5429 [MKK1_2] by phosphorylation.
PODANSg7807 [SLN1] indirectly inhibits PODANSg097 [SSK1].
PODANSg097 [SSK1] indirectly activates PODANSg4003 [PBS2].
PODANSg4003 [PBS2] activates PODANSg3754 [P38] by phosphorylation.
PODANSg3754 [P38] indirectly activates PODANSg5807 [CSNK2A]/PODANSg2113 [CSNK2B]/PODANSg2790 [CSNK2B].
PODANSg6217 [FIS1] activates PODANSg5973 [DNM1L].
PODANSg5973 [DNM1L] activates PODANSg2147 [ATG11].
The complex of PODANSg4907 [MDM34] + PODANSg5566 [MDM10] + PODANSg09566 [MDM12] + PODANSg4819 [MMM1] activates PODANSg5973 [DNM1L].

[Genes]
PODANSg0985: hypothetical protein [K07203; EC 2.7.11.1]
PODANSg8749: hypothetical protein [K11088]
PODANSg5585: hypothetical protein [K11644]
PODANSg6440: hypothetical protein [K08955; EC 3.4.24.-]
PODANSg1472: hypothetical protein [K11244]
PODANSg3664: hypothetical protein [K11244]
PODANS72p033: hypothetical protein [K02677; EC 2.7.11.13]
PODANSg1778: hypothetical protein [K11229; EC 2.7.11.25]
PODANSg5429: hypothetical protein [K08294; EC 2.7.12.2]
PODANSg7807: hypothetical protein [K11231; EC 2.7.13.3]
PODANSg097: hypothetical protein [K11233]
PODANSg4003: hypothetical protein [K11227; EC 2.7.12.2]
PODANSg3754: hypothetical protein [K04441; EC 2.7.11.24]
PODANSg5807: hypothetical protein [K03097; EC 2.7.11.1]
PODANSg2113: hypothetical protein [K03115]
PODANSg2790: hypothetical protein [K03115]
PODANSg6217: hypothetical protein [K17969]
PODANSg5973: hypothetical protein [K17065; EC 3.6.5.5]
PODANSg2147: hypothetical protein [K08330]
PODANSg4907: hypothetical protein [K17775]
PODANSg5566: hypothetical protein [K17774]
PODANSg09566: hypothetical protein [K17765]
PODANSg4819: hypothetical protein [K17764]
PODANSg6353: hypothetical protein [K08341]
PODANSg5492: hypothetical protein [K08269; EC 2.7.11.1]
PODANSg6123: hypothetical protein [K19717]
PODANSg6952: hypothetical protein [K19708; EC 3.1.3.16, 3.1.3.43]
PODANSg1803: hypothetical protein [K00889; EC 2.7.1.68]
PODANSg3257: hypothetical protein [K18191]
PODANSg5151: hypothetical protein [K02332; EC 2.7.7.7]
PODANSg09417: hypothetical protein [K17800]
PODANSg9154: hypothetical protein [K11841; EC 3.4.19.12]
